MapMan bin: Chromatin organisation > histone chaperone activities > histone chaperone (NAP)
Species: Brassica napus
Database: MapMan bin assignment (PLAZA 5.0)
Identifier: 12.2.6
Parent bin: Chromatin organisation > histone chaperone activities

Genes assigned to this bin (15):
- C09p48600
- A05p35630
- A01p17390
- A08p20860
- C09p14600
- A09p12390
- C05p54040
- C03p26850
- C08p42570
- A07p01290
- A09p59310
- C08p09790
- A10p14270
- C01p21900
- C07p02580
